# Hematopoietic cell lineage - Mastomys coucha (southern multimammate mouse)
KEGG pathway mcoc04640
Organism: Mastomys coucha (southern multimammate mouse) (Eukaryotes > Animals > Mammals > Rodents)
Projected from a reference pathway through KEGG orthologs, so not all of it need apply to this organism.
Class: Organismal Systems > Immune system

[Genes]
- Dntt (116101174): DNA nucleotidylexotransferase isoform X1 [K00977; EC 2.7.7.31]
- Cd38 (116070680): ADP-ribosyl cyclase/cyclic ADP-ribose hydrolase 1 [K01242; EC 3.2.2.6, 2.4.99.20]
- Mme (116092944): neprilysin [K01389; EC 3.4.24.11]
- Tnf (116074547): tumor necrosis factor isoform X1 [K03156]
- Cd55 (116098650): complement decay-accelerating factor isoform X1 [K04006]
- Cd59 (116090578): CD59 glycoprotein [K04008]
- 116097050: complement receptor type 2 [K04012]
- Il1a (116090915): interleukin-1 alpha [K04383]
- Il1r1 (116088348): interleukin-1 receptor type 1 isoform X1 [K04386]
- Il1r2 (116088347): interleukin-1 receptor type 2 isoform X1 [K04387]
- Cd14 (116087597): monocyte differentiation antigen CD14 [K04391]
- Il1b (116090916): interleukin-1 beta [K04519]
- 116078664: interleukin 3 [K04736]
- 116078335: interleukin-3 receptor subunit alpha-like isoform X1 [K04737]
- Il6r (116093191): interleukin-6 receptor subunit alpha isoform X1 [K05055]
- Il11ra (116095856): interleukin-11 receptor subunit alpha isoform X1 [K05056]
- Csf3r (116096625): granulocyte colony-stimulating factor receptor isoform X1 [K05061]
- 116075238: granulocyte-macrophage colony-stimulating factor receptor subunit alpha-like isoform X1 [K05066]
- Il5ra (116099354): interleukin-5 receptor subunit alpha isoform X1 [K05067]
- Il2ra (116082367): interleukin-2 receptor subunit alpha isoform X1 [K05068]
- Il4r (116102932): interleukin-4 receptor subunit alpha isoform X1 [K05071]
- Il7r (116083490): interleukin-7 receptor subunit alpha [K05072]
- Il9r (116078001): interleukin-9 receptor isoform X1 [K05073]
- Epor (116073027): erythropoietin receptor isoform X1 [K05079]
- Csf1r (116087228): macrophage colony-stimulating factor 1 receptor [K05090; EC 2.7.10.1]
- Kit (116071281): mast/stem cell growth factor receptor Kit isoform X1 [K05091; EC 2.7.10.1]
- Flt3 (116068778): receptor-type tyrosine-protein kinase FLT3 isoform X1 [K05092; EC 2.7.10.1]
- Il6 (116097436): interleukin-6 [K05405]
- Il11 (116101563): interleukin-11 [K05417]
- Csf3 (116077970): granulocyte colony-stimulating factor [K05423]
- Csf2 (116076945): granulocyte-macrophage colony-stimulating factor [K05427]
- Il5 (116078387): interleukin-5 [K05428]
- Il4 (116078788): interleukin-4 [K05430]
- Il7 (116094928): interleukin-7 isoform X1 [K05431]
- Epo (116070961): erythropoietin isoform X1 [K05437]
- Csf1 (116093601): macrophage colony-stimulating factor 1 isoform X1 [K05453]
- Flt3lg (116102173): fms-related tyrosine kinase 3 ligand isoform X1 [K05454]
- Kitlg (116076467): kit ligand isoform X1 [K05461]
- Cd44 (116090564): CD44 antigen isoform X1 [K06256]
- Cd36 (116097492): platelet glycoprotein 4 [K06259]
- Gp5 (116085785): platelet glycoprotein V [K06260]
- Gp1ba (116078035): platelet glycoprotein Ib alpha chain [K06261]
- Gp1bb (116085699): platelet glycoprotein Ib beta chain [K06262]
- Gp9 (116098228): platelet glycoprotein IX [K06263]
- Cd1d (116093079): antigen-presenting glycoprotein CD1d [K06448]
- Cd2 (116093509): T-cell surface antigen CD2 [K06449]
- Cd3d (116072408): T-cell surface glycoprotein CD3 delta chain isoform X1 [K06450]
- Cd3e (116073337): T-cell surface glycoprotein CD3 epsilon chain [K06451]
- Cd3g (116073486): T-cell surface glycoprotein CD3 gamma chain [K06452]
- Cd4 (116099586): T-cell surface glycoprotein CD4 [K06454]
- Cd5 (116103563): T-cell surface glycoprotein CD5 isoform X1 [K06455]
- Cd7 (116079152): T-cell antigen CD7 [K06457]
- Cd8a (116098178): T-cell surface glycoprotein CD8 alpha chain [K06458]
- Cd8b (116099056): T-cell surface glycoprotein CD8 beta chain [K06459]
- Cd9 (116099615): CD9 antigen [K06460]
- Itgam (116103050): integrin alpha-M isoform X1 [K06461]
- Cd19 (116102950): B-lymphocyte antigen CD19 isoform X1 [K06465]
- Ms4a1 (116103580): B-lymphocyte antigen CD20 [K06466]
- Cd22 (116101996): B-cell receptor CD22 [K06467]
- Fcer2 (116068839): low affinity immunoglobulin epsilon Fc receptor [K06468]
- Cd24 (116075030): signal transducer CD24 [K06469]
- 116100538: sialic acid-binding Ig-like lectin 13 isoform X1 [K06473]
- 116102092: myeloid cell surface antigen CD33-like isoform X1 [K06473]
- Cd34 (116069259): hematopoietic progenitor cell antigen CD34 isoform X1 [K06474]
- Cd37 (116102183): leukocyte antigen CD37 [K06475]
- Itga2b (116078214): integrin alpha-IIb [K06476]
- Itga1 (116083732): integrin alpha-1 isoform X1 [K06480]
- Itga2 (116083244): integrin alpha-2 [K06481]
- Itga3 (116078986): integrin alpha-3 isoform X1 [K06482]
- Itga4 (116090371): integrin alpha-4 [K06483]
- Itga5 (116080860): integrin alpha-5 [K06484]
- Itga6 (116090300): integrin alpha-6 isoform X1 [K06485]
- Itgb3 (116076922): integrin beta-3 [K06493]
- Fcgr1a (116094184): high affinity immunoglobulin gamma Fc receptor I isoform X1 [K06498]
- Tfrc (116085827): transferrin receptor protein 1 [K06503]
- 116069640: glycophorin-A-like [K06575]
- 116074277: class II histocompatibility antigen, M alpha chain isoform X1 [K06752]
- 116074434: rano class II histocompatibility antigen, D-1 beta chain-like [K06752]
- 116074843: H-2 class II histocompatibility antigen, I-E beta chain [K06752]
- 116074939: H-2 class II histocompatibility antigen, A-D beta chain [K06752]
- 116074952: HLA class II histocompatibility antigen, DP beta 1 chain-like isoform X1 [K06752]
- 116074953: RLA class II histocompatibility antigen, DP alpha-1 chain isoform X1 [K06752]
- 116074954: HLA class II histocompatibility antigen, DO alpha chain [K06752]
- 116075117: H-2 class II histocompatibility antigen, I-E alpha chain [K06752]
- 116075136: H-2 class II histocompatibility antigen, E-K alpha chain [K06752]
- 116075170: HLA class II histocompatibility antigen, DO beta chain [K06752]
- Thpo (116085736): thrombopoietin isoform X1 [K06854]
- Anpep (116102445): aminopeptidase N [K11140; EC 3.4.11.2]
